AGORA2 Comamonas aquatica NBRC 14918: Nitrogen metabolism
Organism: Comamonas aquatica NBRC 14918
5 reactions and 3 genes.

1. Nitrous-oxide:(acceptor) oxidoreductase (NO-forming), periplasmatic
   Menaquinol 8 [cytosol] + 2 Nitric oxide [periplasm] <=> H2O [periplasm] + Menaquinone 8 [cytosol] + Nitrous oxide [periplasm]

2. nitric oxide dioxygenase, EC 1.14.12.17
   NADH + 2 Nitric oxide + 2 O2 => H+ + NAD+ + 2 Nitrate  (cytosol)
   Genes: CA2_RS15770

3. nitric oxide dioxygenase, EC 1.14.12.17
   NADPH + 2 Nitric oxide + 2 O2 => H+ + NADP+ + 2 Nitrate  (cytosol)
   Genes: CA2_RS15770

4. Reduced azurin oxygen oxidoreductase
   H2O + Nitric oxide + Oxidized azurin <=> 2 H+ + Nitrite + Reduced azurin  (cytosol)
   Genes: CA2_RS07830

5. Ureidoglycolate hydrolase, EC 3.5.3.19
   H2O + 2 H+ + (-)-Ureidoglycolate => CO2 + glyoxylate + 2 Ammonium  (cytosol)
   Genes: CA2_RS11945

Genes: CA2_RS15770, CA2_RS07830, CA2_RS11945